# Nutrient uptake > phosphorus assimilation > phosphate uptake > phosphate transporter trafficking factor (PHF1)

Organism: Tripterygium wilfordii
Source: MapMan bin assignment (PLAZA 5.0)

Genes assigned to this bin (3):
- TWI31G0575
- TWI63G1207
- TWI75G1486

Identifier: 25.3.2.3
Parent bin: Nutrient uptake > phosphorus assimilation > phosphate uptake
